Aromatic Compounds Degradation, Toluene Pathway in Comamonas composti DSM 21721
Subsystem of EMBL GEMs Comamonas composti DSM 21721, a genome-scale metabolic model of Comamonas composti DSM 21721. It holds 17 reactions and 7 genes.
The model file names no subsystems; reactions are grouped by the subsystem or pathway that their identifiers have in BiGG, VMH, KEGG or MetaCyc, so a group may be only a fragment of its pathway.

- O2 + Catechol => 2-Hydroxymuconate semialdehyde in the cytosol. Catechol 2 3 dioxygenase (EC 1.13.11.2), encoded by WP_027014347.1.
- H2O + NAD+ + 2-Hydroxymuconate semialdehyde => 3 H+ + NADH + 2-Hydroxymuconate in the cytosol. 2 Hydroxymuconate semialdehyde (EC 1.2.1.85), encoded by WP_027014344.1.
- 2-Hydroxymuconate <=> 4-oxalocrotonate in the cytosol. 4 oxalocrotonate tautomerase (EC 5.3.2.6), encoded by WP_027014337.1.
- H+ + 4-oxalocrotonate => CO2 + 2-Oxopent-4-enoate in the cytosol. 4 oxalocrotonate decarboxylase, no gene assigned.
- H2O + 2-Hydroxymuconate semialdehyde => Formate + 2 H+ + 2-Oxopent-4-enoate in the cytosol. 2 hydroxymuconic semi aldehyde (EC 3.7.1.9), encoded by WP_027014082.1.
- H+ + NADH + O2 + P-methyltoluene => H2O + NAD+ + 4-methylbenzyl alcohol in the cytosol. Toluene monooxygenase  pWW0 (EC 1.14.13.-), no gene assigned.
- NAD+ + 4-methylbenzyl alcohol => H+ + NADH + P-methylbenzaldehyde in the cytosol. Benzyl alcohol dehydrogenase (EC 1.1.1.90), no gene assigned.
- H2O + NAD+ + P-methylbenzaldehyde => 2 H+ + NADH + P-toluate in the cytosol. Benzaldehyde dehydrogenase (EC 1.2.1.28, 1.2.1.3, 1.2.1.7), encoded by WP_051303687.1.
- H+ + NADH + O2 + P-toluate => NAD+ + Cis-1,2-Dihydroxy-4-methylcyclohexa-3,5-diene-1-carboxylate in the cytosol. Benzoate 1 2 dioxygenase (EC 1.14.12.-), no gene assigned.
- NAD+ + Cis-1,2-Dihydroxy-4-methylcyclohexa-3,5-diene-1-carboxylate => CO2 + NADH + 4-Methylcatechol in the cytosol. 1 2 dihydrodihydroxybenzoate dehydrogenase (EC 1.3.1.67), no gene assigned.
- O2 + 4-Methylcatechol => H+ + 2-Hydroxy-5-methyl-cis,cis-muconic semialdehyde in the cytosol. Catechol 2 3 dioxygenase (EC 1.13.11.2), encoded by WP_027014347.1.
- H2O + NAD+ + 2-Hydroxy-5-methyl-cis,cis-muconic semialdehyde => 2 H+ + NADH + 2-Hydroxy-5-methyl-cis,cis-muconate in the cytosol. 2 Hydroxymuconate semialdehyde (EC 1.2.1.85), encoded by WP_027014344.1.
- 2-Hydroxy-5-methyl-cis,cis-muconate <=> 2-oxo-5-methyl-cis-muconate in the cytosol. 4 oxalocrotonate tautomerase  pXylene (EC 5.3.2.6), encoded by WP_027014337.1.
- H+ + 2-oxo-5-methyl-cis-muconate => CO2 + 2-Hydroxy-cis-hex-2,4-dienoate in the cytosol. 4 oxalocrotonate decarboxylase p xylene (EC 4.1.1.77), no gene assigned.
- H2O + 2-Hydroxy-cis-hex-2,4-dienoate => 4-Hydroxy-2-oxohexanoic acid in the cytosol. 2 oxopent 4 enoate hydratase p xylene (EC 4.2.1.132), encoded by WP_027014343.1.
- 4-Hydroxy-2-oxohexanoic acid => Propanal + Pyruvate in the cytosol. 4-hydroxy-2-oxopentanoate aldolase(p-xylene) (EC 4.1.3.43), encoded by WP_027014341.1.
- H2O + 2-Hydroxy-5-methyl-cis,cis-muconic semialdehyde => Formate + H+ + 2-Hydroxy-cis-hex-2,4-dienoate in the cytosol. 2 hydroxymuconic semi aldehyde  p xylene (EC 3.7.1.9), encoded by WP_027014082.1.

Genes: WP_051303687.1, WP_027014347.1, WP_027014337.1, WP_027014344.1, WP_027014082.1, WP_027014341.1, WP_027014343.1